# External stimuli response > salinity > gibberellin-abscisic acid signalling pathways crosstalk > transcription factor (DELLA)

Organism: Oryza sativa ssp. indica
Source: MapMan bin assignment (PLAZA 5.0)

Genes assigned to this bin (2):
- OsR498G0306900900.01
- OsR498G0101645600.01

Identifier: 26.6.2.1
Parent bin: External stimuli response > salinity > gibberellin-abscisic acid signalling pathways crosstalk
